Organism: Arabidopsis thaliana
Source: MapMan bin assignment (PLAZA 5.0)

Genes assigned to this bin (1):
- WTF1 (Ubiquitin carboxyl-terminal hydrolase family protein)

MapMan bin: RNA processing > organelle machinery > pre-mRNA splicing > plastidial RNA splicing > group-II intron splicing > basal splicing factor (WTF1)
Identifier: 16.11.4.1.1.4
Parent bin: RNA processing > organelle machinery > pre-mRNA splicing > plastidial RNA splicing > group-II intron splicing
